Organism: Solanum lycopersicum
Source: MapMan bin assignment (PLAZA 5.0)

Activities (51):
- LOC101255181 (G2/mitotic-specific cyclin C13-1-like)
- LOC543730 (G2/mitotic-specific cyclin S13-7)
- LOC101260027 (cyclin-D3-3)
- LOC101265894 (putative cyclin-D6-1)
- Solyc02g060605.1
- CYCB1-2 (cyclin-B1-2)
- LOC101250904 (cyclin-T1-3)
- LOC101258279 (putative cyclin-D6-1)
- LOC101253308 (G2/mitotic-specific cyclin S13-7-like)
- LOC101255776 (G2/mitotic-specific cyclin C13-1-like)
- LOC101248768 (cyclin-H1-1)
- LOC101260979 (cyclin-T1-3)
- cycd3c3 (D-type cyclin-3)
- LOC101258635 (putative cyclin-A3-1)
- LOC101252599 (cyclin-C1-2)
- Solyc03g006670.4
- LOC543746 (G2/mitotic-specific cyclin S13-7)
- LOC101248088 (G2/mitotic-specific cyclin-2-like)
- LOC109118722 (putative cyclin-D7-1)
- LOC101267465 (protein IN CHLOROPLAST ATPASE BIOGENESIS, chloroplastic)
- CycA2 (cyclin A2)
- Solyc03g120440.3
- LOC101251921 (cyclin-U4-1)
- Solyc01g098930.3
- Solyc02g064900.3
- LOC101258929 (G2/mitotic-specific cyclin C13-1-like)
- LOC101258748 (G2/mitotic-specific cyclin-2)
- LOC101265619 (G2/mitotic-specific cyclin-2-like)
- LOC101258257 (cyclin-J18)
- Solyc07g066660.4
- LOC101250674 (cyclin-D2-2-like)
- Solyc02g061650.3
- CycB2 (cyclin B2)
- cycD3 (cyclin D3.1)
- LOC101246966 (cyclin-H1-1)
- LOC101258485 (putative cyclin-T1-1)
- LOC101263411 (cyclin-D1-1)
- LOC101252821 (cyclin-L1-1)
- LOC101268514 (cyclin-U2-1)
- LOC101248793 (cyclin-U1-1)
- LOC101243868 (cyclin-U4-1)
- cycd3c2 (D-type cyclin-2)
- Solyc04g077880.1
- Solyc04g008070.3
- LOC101258371 (cyclin-D4-1-like)
- Solyc09g065200.4
- LOC101267520 (putative cyclin-A3-1)
- LOC101248769 (cyclin-D2-1)
- Solyc11g010460.3
- CycA1 (cyclin A1)
- CycA3 (cyclin A3)

Protein kinase complex (11):
- cdc2A-2 (cyclin-dependent protein kinase p34cdc2)
- cdkB1 (B1-type cyclin dependent kinase)
- LOC101253215 (cyclin-dependent kinase D-3)
- Solyc08g066330.3
- Solyc12g027870.1
- LOC101248452 (cell division control protein 2 homolog)
- LOC101252849 (cyclin-dependent kinase F-1)
- LOC101268768 (cyclin-dependent kinase C-2)
- Solyc05g014760.3
- CDKC (cyclin dependent kinase C)
- cdkB2 (B2-type cyclin dependent kinase)

Protein kinase inhibitor activities (20):
- krp1 (p27KIP1-related-protein 1)
- krp3 (cyclin-dependent kinase inhibitor 4-like)
- krp4 (cyclin-dependent kinase inhibitor 1)
- LOC101250843 (cyclin-dependent kinase inhibitor 7)
- LOC101257136 (uncharacterized LOC101257136)
- LOC101259393 (cyclin-dependent protein kinase inhibitor SMR13-like)
- LOC101259901 (cyclin-dependent protein kinase inhibitor SMR6)
- LOC101268219 (uncharacterized LOC101268219)
- sig1 (self-pruning interacting protein 1)
- Solyc03g044480.3
- Solyc03g071710.1
- Solyc05g053050.1
- Solyc06g076060.1
- Solyc06g076310.1
- Solyc09g010730.1
- Solyc09g010980.1
- Solyc09g061280.4
- Solyc10g086450.1
- Solyc11g007860.1
- Solyc11g066000.1

MapMan bin: Cell cycle organisation > cell cycle control > cyclin-dependent regulation
Identifier: 13.1.1
Parent bin: Cell cycle organisation > cell cycle control
Child terms with annotated genes: Cell cycle organisation > cell cycle control > cyclin-dependent regulation > cyclin activities (51); Cell cycle organisation > cell cycle control > cyclin-dependent regulation > cyclin-dependent protein kinase complex (11); Cell cycle organisation > cell cycle control > cyclin-dependent regulation > cyclin-dependent protein kinase inhibitor activities (20)
